Pathway: Folate biosynthesis - Nitrosomonas ureae
KEGG pathway nur00790
Organism: Nitrosomonas ureae (Prokaryotes > Bacteria > Betaproteobacteria > Nitrosomonas)
Genes are placed on KEGG's reference pathway by orthology. The organism may not use every step.
Class: Metabolism > Metabolism of cofactors and vitamins

Tetrahydrofolate biosynthesis, GTP => THF (module M00126, complete in this genome):
1. GTP => Formamidopyrimidine nucleoside triphosphate. GTP + H2O <=> Formamidopyrimidine nucleoside triphosphate (R00428, EC 3.5.4.16). Catalysed by GTP cyclohydrolase IB: ATY38_07070.
2. Formamidopyrimidine nucleoside triphosphate => 2,5-Diaminopyrimidine nucleoside triphosphate. Formamidopyrimidine nucleoside triphosphate + H2O <=> 2,5-Diaminopyrimidine nucleoside triphosphate + Formate (R05046, EC 3.5.4.16). Catalysed by GTP cyclohydrolase IB: ATY38_07070.
3. 2,5-Diaminopyrimidine nucleoside triphosphate <=> 2,5-Diamino-6-(5'-triphosphoryl-3',4'-trihydroxy-2'-oxopentyl)-amino-4-oxopyrimidine (R05048, EC 3.5.4.16). Catalysed by GTP cyclohydrolase IB: ATY38_07070.
4. 2,5-Diamino-6-(5'-triphosphoryl-3',4'-trihydroxy-2'-oxopentyl)-amino-4-oxopyrimidine => 7,8-Dihydroneopterin 3'-triphosphate. 7,8-Dihydroneopterin 3'-triphosphate + H2O <=> 2,5-Diamino-6-(5'-triphosphoryl-3',4'-trihydroxy-2'-oxopentyl)-amino-4-oxopyrimidine (R04639, EC 3.5.4.16). Catalysed by GTP cyclohydrolase IB: ATY38_07070.
5. 7,8-Dihydroneopterin 3'-triphosphate => Dihydroneopterin phosphate. 7,8-Dihydroneopterin 3'-triphosphate + H2O <=> Dihydroneopterin phosphate + Diphosphate (R04638, EC 3.6.1.67). Catalysed by dihydroneopterin triphosphate diphosphatase: ATY38_14785.
6. Dihydroneopterin phosphate => 7,8-Dihydroneopterin. Reaction R04621. No gene is listed for this step.
7. 7,8-Dihydroneopterin => 6-(Hydroxymethyl)-7,8-dihydropterin. 7,8-Dihydroneopterin <=> Glycolaldehyde + 6-(Hydroxymethyl)-7,8-dihydropterin (R03504, EC 4.1.2.25). Catalysed by 7,8-dihydroneopterin aldolase/epimerase/oxygenase: ATY38_03770.
8. 6-(Hydroxymethyl)-7,8-dihydropterin => 6-Hydroxymethyl-7,8-dihydropterin diphosphate. ATP + 6-(Hydroxymethyl)-7,8-dihydropterin <=> AMP + 6-Hydroxymethyl-7,8-dihydropterin diphosphate (R03503, EC 2.7.6.3). Catalysed by 2-amino-4-hydroxy-6-hydroxymethyldihydropteridine diphosphokinase: ATY38_04985.
9. From the product of step 7: 6-(Hydroxymethyl)-7,8-dihydropterin => Dihydropteroate. 6-(Hydroxymethyl)-7,8-dihydropterin + 4-Aminobenzoate <=> Dihydropteroate + H2O (R03066, EC 2.5.1.15). Catalysed by dihydropteroate synthase: ATY38_14925.
10. From the product of step 8: 6-Hydroxymethyl-7,8-dihydropterin diphosphate => Dihydropteroate. 6-Hydroxymethyl-7,8-dihydropterin diphosphate + 4-Aminobenzoate <=> Diphosphate + Dihydropteroate (R03067, EC 2.5.1.15). Catalysed by dihydropteroate synthase: ATY38_14925.
11. Dihydropteroate => Dihydrofolate. ATP + Dihydropteroate + L-Glutamate <=> ADP + Orthophosphate + Dihydrofolate (R02237, EC 6.3.2.12, 6.3.2.17). Catalysed by dihydrofolate synthase / folylpolyglutamate synthase: ATY38_01545.
12. Dihydrofolate <=> Tetrahydrofolate. Tetrahydrofolate + NAD+ <=> Dihydrofolate + NADH + H+ (R00936, EC 1.5.1.3). Catalysed by dihydrofolate reductase: ATY38_08270. Alternatively: Tetrahydrofolate + NADP+ <=> Dihydrofolate + NADPH + H+ (R00939, EC 1.5.1.3). Catalysed by dihydrofolate reductase: ATY38_08270.

PreQ1 biosynthesis, GTP => 7-Aminomethyl-7-deazaguanine (module M00988, complete in this genome):
1. GTP => Formamidopyrimidine nucleoside triphosphate. Reaction R00428 (ATY38_07070), as in step 1 of module M00126.
2. Formamidopyrimidine nucleoside triphosphate => 2,5-Diaminopyrimidine nucleoside triphosphate. Reaction R05046 (ATY38_07070), as in step 2 of module M00126.
3. 2,5-Diaminopyrimidine nucleoside triphosphate => 2,5-Diamino-6-(5'-triphosphoryl-3',4'-trihydroxy-2'-oxopentyl)-amino-4-oxopyrimidine. Reaction R05048 (ATY38_07070), as in step 3 of module M00126.
4. 2,5-Diamino-6-(5'-triphosphoryl-3',4'-trihydroxy-2'-oxopentyl)-amino-4-oxopyrimidine => 7,8-Dihydroneopterin 3'-triphosphate. Reaction R04639 (ATY38_07070), as in step 4 of module M00126.
5. 7,8-Dihydroneopterin 3'-triphosphate => 6-Carboxy-5,6,7,8-tetrahydropterin. 7,8-Dihydroneopterin 3'-triphosphate + H2O <=> 6-Carboxy-5,6,7,8-tetrahydropterin + Acetaldehyde + Triphosphate (R09959, EC 4.1.2.50). Catalysed by 6-pyruvoyltetrahydropterin/6-carboxytetrahydropterin synthase: ATY38_12605.
6. 6-Carboxy-5,6,7,8-tetrahydropterin => 7-Carboxy-7-carbaguanine. 6-Carboxy-5,6,7,8-tetrahydropterin <=> 7-Carboxy-7-carbaguanine + Ammonia (R10002, EC 4.3.99.3). Catalysed by 7-carboxy-7-deazaguanine synthase: ATY38_02845.
7. 7-Carboxy-7-carbaguanine => 7-Cyano-7-carbaguanine. 2 ATP + Ammonia + 7-Carboxy-7-carbaguanine <=> 2 AMP + 2 Diphosphate + 7-Cyano-7-carbaguanine (R09978, EC 6.3.4.20). Catalysed by 7-cyano-7-deazaguanine synthase: ATY38_02850.
8. 7-Cyano-7-carbaguanine => 7-Aminomethyl-7-carbaguanine. 7-Aminomethyl-7-carbaguanine + 2 NADP+ <=> 7-Cyano-7-carbaguanine + 2 NADPH + 2 H+ (R07605, EC 1.7.1.13). Catalysed by 7-cyano-7-deazaguanine reductase: ATY38_08250.

Further reactions:
- GTP => 2,5-Diamino-6-(5-phospho-D-ribosylamino)pyrimidin-4(3H)-one. GTP + 4 H2O <=> Formate + 2,5-Diamino-6-(5-phospho-D-ribosylamino)pyrimidin-4(3H)-one + 2 Orthophosphate (R00425, EC 3.5.4.25). Catalysed by 3,4-dihydroxy 2-butanone 4-phosphate synthase / GTP cyclohydrolase II: ATY38_03505.
- 7,8-Dihydroneopterin 3'-triphosphate => 6-Pyruvoyltetrahydropterin. 7,8-Dihydroneopterin 3'-triphosphate <=> 6-Pyruvoyltetrahydropterin + Triphosphate (R04286, EC 4.2.3.12). Catalysed by 6-pyruvoyltetrahydropterin/6-carboxytetrahydropterin synthase: ATY38_12605.
- 7,8-Dihydroneopterin => 7,8-Dihydroxanthopterin. 7,8-Dihydroneopterin + Oxygen <=> 7,8-Dihydroxanthopterin + Formate + Glycolaldehyde (R11037, EC 1.13.11.81). Catalysed by 7,8-dihydroneopterin aldolase/epimerase/oxygenase: ATY38_03770.
- 7,8-Dihydroneopterin <=> 7,8-Dihydromonapterin (R11073, EC 5.1.99.8). Catalysed by 7,8-dihydroneopterin aldolase/epimerase/oxygenase: ATY38_03770.
- Dihydrofolate <=> Folate. Dihydrofolate + NAD+ <=> Folate + NADH + H+ (R02235, EC 1.5.1.3). Catalysed by dihydrofolate reductase: ATY38_08270.
- Folate => Tetrahydrofolate. Tetrahydrofolate + 2 NAD+ <=> Folate + 2 NADH + 2 H+ (R00937, EC 1.5.1.3). Catalysed by dihydrofolate reductase: ATY38_08270.
- Tetrahydrofolate <=> THF-L-glutamate. ATP + Tetrahydrofolate + L-Glutamate <=> ADP + Orthophosphate + THF-L-glutamate (R00942, EC 6.3.2.17). Catalysed by dihydrofolate synthase / folylpolyglutamate synthase: ATY38_01545.
- Folate => Tetrahydrofolate. Tetrahydrofolate + 2 NADP+ <=> Folate + 2 NADPH + 2 H+ (R00940, EC 1.5.1.3). Catalysed by dihydrofolate reductase: ATY38_08270.
- Dihydrofolate <=> Folate. Dihydrofolate + NADP+ <=> Folate + NADPH + H+ (R02236, EC 1.5.1.3). Catalysed by dihydrofolate reductase: ATY38_08270.
- 4a-Hydroxytetrahydrobiopterin => Dihydrobiopterin. 4a-Hydroxytetrahydrobiopterin <=> Dihydrobiopterin + H2O (R04734, EC 4.2.1.96). Catalysed by 4a-hydroxytetrahydrobiopterin dehydratase: ATY38_05480.
- 7,8-Dihydrobiopterin => Tetrahydrobiopterin. Tetrahydrobiopterin + NADP+ <=> 7,8-Dihydrobiopterin + NADPH + H+ (R11765, EC 1.5.1.3, 1.5.1.33). Catalysed by dihydrofolate reductase: ATY38_08270; pteridine reductase: ATY38_07385.
- Biopterin => Tetrahydrobiopterin. Tetrahydrobiopterin + 2 NADP+ <=> Biopterin + 2 NADPH + 2 H+ (R01812, EC 1.5.1.33). Catalysed by pteridine reductase: ATY38_07385.
- Biopterin => 7,8-Dihydrobiopterin. 7,8-Dihydrobiopterin + NADP+ <=> Biopterin + NADPH + H+ (R12644, EC 1.5.1.33). Catalysed by pteridine reductase: ATY38_07385.
- THF-polyglutamate <=> THF-polyglutamate. ATP + THF-polyglutamate(n) + L-Glutamate <=> ADP + Orthophosphate + THF-polyglutamate(n+1) (R04241, EC 6.3.2.17). Catalysed by dihydrofolate synthase / folylpolyglutamate synthase: ATY38_01545.

Modules complete in this genome:
- Tetrahydrofolate biosynthesis, GTP => THF (M00126)
- PreQ1 biosynthesis, GTP => 7-Aminomethyl-7-deazaguanine (M00988)
